Pentose phosphate pathway in Lentibacillus amyloliquefaciens LAM0015

Genome GCF_001307805.1 (Bacilli); 6 of 8 orthologous groups present.

- Pgl, 6-phosphogluconolactonase (COG0363; EC 3.1.1.31): AOX59_RS18235 (WP_068447750.1, 241 aa)
  6-phospho-D-glucono-1,5-lactone + H2O = 6-phospho-D-gluconate + H(+)
- Rpe, Ribulose-5-phosphate 3-epimerase (COG0036; EC 5.1.3.1): AOX59_RS01695 (WP_068440935.1, 220 aa), AOX59_RS10620 (WP_068445393.1, 221 aa)
  D-ribulose 5-phosphate = D-xylulose 5-phosphate
- RpiA, Ribose 5-phosphate isomerase A (COG0120; EC 5.3.1.6): AOX59_RS17925 (WP_068447632.1, 225 aa)
  aldehydo-D-ribose 5-phosphate = D-ribulose 5-phosphate
- RpiB, Ribose 5-phosphate isomerase B (COG0698; EC 5.3.1.6): AOX59_RS15680 (WP_068448400.1, 152 aa), AOX59_RS16830 (WP_068447239.1, 151 aa)
  aldehydo-D-ribose 5-phosphate = D-ribulose 5-phosphate
- TktA, Transketolase (COG0021; EC 2.2.1.1): AOX59_RS04055 (WP_068442189.1, 668 aa), AOX59_RS16195 (WP_068447013.1, 667 aa)
  D-sedoheptulose 7-phosphate + D-glyceraldehyde 3-phosphate = aldehydo-D-ribose 5-phosphate + D-xylulose 5-phosphate
- TalB, Transaldolase (COG0176; EC 2.2.1.2): AOX59_RS15615 (WP_068446822.1, 213 aa)
  D-sedoheptulose 7-phosphate + D-glyceraldehyde 3-phosphate = D-erythrose 4-phosphate + beta-D-fructose 6-phosphate
Not found in this genome: Zwf (COG0364), Gnd (COG0362)
